EMBL GEMs Thioalkalivibrio halophilus HL17: Nucleotide Salvage Pathway
Organism: Thioalkalivibrio halophilus HL17
74 reactions and 57 genes.
The model file names no subsystems; reactions are grouped by the subsystem or pathway that their identifiers have in BiGG, VMH, KEGG or MetaCyc, so a group may be only a fragment of its pathway.

reaction | equation | compartment | EC | gene rule | PMID
Adenylate kinase | AMP + ATP <=> 2 ADP | cytosol | 2.7.4.3 | WP_077244611.1 | -
Adentylate kinase (GTP) | AMP + GTP <=> ADP + GDP | cytosol | 2.7.4.4 | WP_077244611.1 | -
Adenylate cyclase | ATP => CAMP + Diphosphate | cytosol | 4.6.1.1 | WP_024328596.1 or (WP_077243559.1 and WP_077244596.1) | -
3',5'-cyclic-nucleotide phosphodiesterase | CAMP + H2O => AMP + H+ | cytosol | 3.1.4.53 | WP_077243665.1 or WP_077243934.1 or WP_077243946.1 or WP_077244836.1 | -
ADPribose diphosphatase | ADPribose + H2O => AMP + 2 H+ + Alpha-D-Ribose 5-phosphate | cytosol | 3.6.1.13 | WP_024329637.1 or WP_077243897.1 or WP_077244107.1 | -
Adenine phosphoribosyltransferase | Adenine + 5-Phospho-alpha-D-ribose 1-diphosphate => AMP + Diphosphate | cytosol | 2.4.2.8 | - | -
Ap4A synthetase | 2 ATP + H+ => P1,P4-Bis(5'-adenosyl) tetraphosphate + Diphosphate | cytosol | 2.7.7 | WP_077243975.1 | -
Ap4A hydrolase | P1,P4-Bis(5'-adenosyl) tetraphosphate + H2O => 2 ADP + 2 H+ | cytosol | 3.6.1.41 | WP_077243726.1 | -
ATP amine hydrolysis (spontaneous) | ATP + H+ + H2O => ITP + Ammonium | cytosol | 3.5.4.18 | none (spontaneous) | -
Adentylate kinase (ITP) | AMP + ITP <=> ADP + IDP | cytosol | - | WP_077244611.1 | -
Nucleoside-triphosphatase (ITP) | H2O + ITP => H+ + IDP + Phosphate | cytosol | 3.6.1.5 | WP_077243851.1 | -
Nucleoside triphosphate pyrophosphorylase (itp) | H2O + ITP => H+ + IMP + Diphosphate | cytosol | 3.6.1.8 | WP_018947149.1 | -
5'-nucleotidase (IMP) | H2O + IMP => Inosine + Phosphate | cytosol | 3.1.3.5 | WP_077244232.1 | -
Inosine hydrolase | H2O + Inosine => Hypoxanthine + D-Ribose | cytosol | 3.2.2.8 | - | -
Hypoxanthine phosphoribosyltransferase (Hypoxanthine) | Hypoxanthine + 5-Phospho-alpha-D-ribose 1-diphosphate => IMP + Diphosphate | cytosol | 2.4.2.8 | WP_077243798.1 | -
Cytosine deaminase | Cytosine + H+ + H2O => Ammonium + Uracil | cytosol | 3.5.4.1 | WP_077243922.1 | -
Uracil phosphoribosyltransferase | 5-Phospho-alpha-D-ribose 1-diphosphate + Uracil => Diphosphate + UMP | cytosol | 2.4.2.9 | WP_077244311.1 | -
5'-nucleotidase (UMP) | H2O + UMP => Phosphate + Uridine | cytosol | 3.1.3.5 | WP_077243996.1 or WP_077244232.1 | -
UMP kinase | ATP + UMP <=> ADP + UDP | cytosol | 2.7.4.4 | WP_018947797.1 or WP_077243519.1 | -
Cytidylate kinase (CMP) | ATP + CMP <=> ADP + CDP | cytosol | 2.7.4.25 | WP_077243519.1 | -
Ribonucleoside-diphosphate reductase (CDP) | CDP + Reduced thioredoxin => DCDP + H2O + Oxidized thioredoxin | cytosol | 1.17.4.1 | WP_018947144.1 or WP_077244924.1 or (WP_077243861.1 and WP_077243862.1) | -
Cytidylate kinase (dCMP) | ATP + DCMP <=> ADP + DCDP | cytosol | 2.7.4.25 | WP_077243519.1 | -
Nucleoside-diphosphate kinase (ATP:dCDP) | ATP + DCDP <=> ADP + DCTP | cytosol | 2.7.4.6 | - | -
DCTP deaminase | DCTP + H+ + H2O => DUTP + Ammonium | cytosol | 3.5.4.13 | WP_018946210.1 | -
DUTP diphosphatase | DUTP + H2O => DUMP + H+ + Diphosphate | cytosol | 3.6.1.23 | WP_018946659.1 | -
5'-nucleotidase (dUMP) | DUMP + H2O => Deoxyuridine + Phosphate | cytosol | 3.1.3.89 | WP_077243996.1 or WP_077244232.1 | -
Deoxyuridine kinase (ATP:Deoxyuridine) | ATP + Deoxyuridine => ADP + DUMP + H+ | cytosol | 2.7.1.21 | - | -
Thymidylate synthase | DUMP + 5,10-Methylenetetrahydrofolate => 7,8-Dihydrofolate + DTMP | cytosol | 2.1.1.45 | WP_077243721.1 | -
DTMP kinase | ATP + DTMP <=> ADP + DTDP | cytosol | 2.7.4.9 | WP_077243794.1 | -
Nucleoside-diphosphate kinase (ATP:dTDP) | ATP + DTDP <=> ADP + DTTP | cytosol | 2.7.4.6 | - | -
Nucleoside triphosphate pyrophosphorylase (dttp) | DTTP + H2O => DTMP + H+ + Diphosphate | cytosol | 3.6.1.19 | WP_077243844.1 | -
5'-nucleotidase (dTMP) | DTMP + H2O => Phosphate + Thymidine | cytosol | 3.1.3.89 | WP_077243996.1 or WP_077244232.1 | -
Thymidine kinase (ATP:thymidine) | ATP + Thymidine => ADP + DTMP + H+ | cytosol | 2.7.1.21 | - | -
Uridylate kinase (dUMP) | ATP + DUMP <=> ADP + DUDP | cytosol | 2.7.4.9 | WP_018947797.1 | -
Nucleoside triphosphate pyrophosphorylase (dctp) | DCTP + H2O => DCMP + H+ + Diphosphate | cytosol | 3.6.1.65 | WP_077243844.1 or WP_077244482.1 | -
5'-nucleotidase (dCMP) | DCMP + H2O => Deoxycytidine + Phosphate | cytosol | 3.1.3.89 | WP_077244232.1 | -
Diguanylate cyclase | 2 GTP => 2 Diphosphate + Cyclic diguanosine monophosphate | cytosol | - | WP_018946339.1 or WP_018946343.1 or WP_018947369.1 or WP_018947788.1 or WP_024329249.1 or WP_077243462.1 or WP_077243976.1 or WP_077244025.1 or WP_077244170.1 or WP_077244179.1 or WP_077244222.1 or WP_077244347.1 or WP_077244368.1 or WP_077244478.1 or WP_077244634.1 or WP_077244791.1 or WP_077244905.1 | -
GTP amine hydrolysis (spontaneous) | GTP + H+ + H2O => Ammonium + XTP | cytosol | - | none (spontaneous) | -
Nucleoside triphosphate pyrophosphorylase (xtp) | H2O + XTP => H+ + Diphosphate + Xanthosine 5'-phosphate | cytosol | 3.6.1.66 | WP_018947149.1 | -
5'-nucleotidase (XMP) | H2O + Xanthosine 5'-phosphate => Phosphate + Xanthosine | cytosol | 3.1.3.5 | WP_077244232.1 | -
Guanylate cyclase | GTP => 3',5'-Cyclic GMP + Diphosphate | cytosol | 4.6.1.2 | WP_024328596.1 | -
3',5'-cyclic-nucleotide phosphodiesterase | 3',5'-Cyclic GMP + H2O => GMP + H+ | cytosol | 3.1.4.35 | WP_077243946.1 or WP_077244836.1 | -
Guanylate kinase (GMP:ATP) | ATP + GMP <=> ADP + GDP | cytosol | 2.7.4.8 | WP_018947186.1 | -
5'-nucleotidase (GMP) | GMP + H2O => Guanosine + Phosphate | cytosol | 3.1.3.5 | WP_077244232.1 | -
Guanosine kinase | ATP + Guanosine => ADP + GMP + H+ | cytosol | 2.7.1.73 | - | -
Linear diguanylate phosphodiesterase | H2O + 5-Phosphoguanylyl(3->5)guanosine => 2 GMP + H+ | cytosol | - | - | -
Nicotinate-nucleotide adenylyltransferase | ATP + H+ + Nicotinate D-ribonucleotide <=> Deamino-NAD+ + Diphosphate | cytosol | 2.7.7.18 | WP_018946609.1 | -
5'-nucleotidase (dIMP) | DIMP + H2O => Deoxyinosine + Phosphate | cytosol | - | WP_077244232.1 | -
5'-nucleotidase (UMP) | H2O + UMP => Phosphate + Uridine | periplasm | 3.1.3.5 | WP_018945948.1 | -
5'-nucleotidase (CMP) | CMP + H2O => Cytidine + Phosphate | cytosol | 3.1.3.91 | WP_077244232.1 | -
5'-nucleotidase (AMP) | AMP + H2O => Adenosine + Phosphate | cytosol | 3.1.3.5 | WP_077244232.1 | -
Adenosine kinase | Adenosine + ATP => ADP + AMP + H+ | cytosol | 2.7.1.74 | WP_077244531.1 or WP_077244611.1 | -
Nucleoside-triphosphatase (GTP) | GTP + H2O => GDP + H+ + Phosphate | cytosol | 3.6.5.6 | WP_077243851.1 | -
Nucleoside-triphosphatase (CTP) | CTP + H2O => CDP + H+ + Phosphate | cytosol | 3.6.1.5 | WP_077243851.1 | -
Nucleoside triphosphate pyrophosphorylase (gtp) | GTP + H2O => GMP + H+ + Diphosphate | cytosol | 3.6.1.8 | WP_077243844.1 or WP_077244804.1 | -
Nucleoside triphosphate pyrophosphorylase (ctp) | CTP + H2O => CMP + H+ + Diphosphate | cytosol | 3.6.1.8 | WP_077243844.1 or WP_077244482.1 | -
Nucleoside triphosphate pyrophosphorylase (datp) | DATP + H2O => DAMP + H+ + Diphosphate | cytosol | 3.6.1.19 | WP_077243844.1 | -
Deoxyadenylate kinase | ATP + DAMP <=> ADP + DADP | cytosol | 2.7.4.3 | WP_077243571.1 or WP_077244611.1 | -
5'-nucleotidase (dAMP) | DAMP + H2O => Deoxyadenosine + Phosphate | cytosol | 3.1.3.89 | WP_077244232.1 | -
Nucleoside triphosphate pyrophosphorylase (atp) | ATP + H2O => AMP + H+ + Diphosphate | cytosol | 3.6.1.8 | WP_077243844.1 | -
Pyruvate kinase(2) | H+ + Phosphoenolpyruvate + UDP => Pyruvate + UTP | cytosol | 2.7.1.40 | - | -
Nucleoside triphosphate pyrophosphorylase (utp) | H2O + UTP => H+ + Diphosphate + UMP | cytosol | 3.6.1.8 | WP_077243844.1 | -
Ribonucleoside-diphosphate reductase (ADP) | ADP + Reduced thioredoxin => DADP + H2O + Oxidized thioredoxin | cytosol | 1.17.4.1 | WP_018947144.1 or WP_077244924.1 or (WP_077243861.1 and WP_077243862.1) | -
Ribonucleoside-diphosphate reductase (GDP) | GDP + Reduced thioredoxin => DGDP + H2O + Oxidized thioredoxin | cytosol | 1.17.4.1 | WP_018947144.1 or WP_077244924.1 or (WP_077243861.1 and WP_077243862.1) | -
Deoxyguanylate kinase (dGMP:ATP) | ATP + DGMP <=> ADP + DGDP | cytosol | 2.7.4.8 | WP_018947186.1 | -
Nucleoside-diphosphate kinase (ATP:dGDP) | ATP + DGDP <=> ADP + DGTP | cytosol | 2.7.4.6 | - | -
Nucleoside triphosphate pyrophosphorylase (dgtp) | DGTP + H2O => DGMP + H+ + Diphosphate | cytosol | 3.6.1.19 | WP_077243844.1 or WP_077244804.1 | -
5'-nucleotidase (dGMP) | DGMP + H2O => Deoxyguanosine + Phosphate | cytosol | 3.1.3.89 | WP_077244232.1 | -
Purine-nucleoside phosphorylase (Deoxyguanosine) | Deoxyguanosine + Phosphate <=> 2-Deoxy-D-ribose 1-phosphate + Guanine | cytosol | 2.4.2.4 | - | -
Guanine deaminase | Guanine + H+ + H2O => Ammonium + Xanthine | cytosol | 3.5.4.3 | WP_018946312.1 | -
Xanthine phosphoribosyltransferase | 5-Phospho-alpha-D-ribose 1-diphosphate + Xanthine => Diphosphate + Xanthosine 5'-phosphate | cytosol | 2.4.2.8 | - | -
Guanine phosphoribosyltransferase | Guanine + 5-Phospho-alpha-D-ribose 1-diphosphate => GMP + Diphosphate | cytosol | 2.4.2.8 | WP_077243798.1 | -
Nucleoside triphosphate tripolyhydrolase | DGTP + H2O => Deoxyguanosine + Inorganic triphosphate | cytosol | 3.1.5.1 | WP_077244669.1 | -
Ribonucleoside-diphosphate reductase (UDP) | Reduced thioredoxin + UDP => DUDP + H2O + Oxidized thioredoxin | cytosol | 1.17.4.1 | WP_018947144.1 or WP_077244924.1 or (WP_077243861.1 and WP_077243862.1) | -

Genes: WP_077244611.1, WP_024328596.1, WP_077243559.1, WP_077244596.1, WP_077244531.1, WP_024329637.1, WP_077243897.1, WP_077244107.1, WP_077243726.1, WP_077243975.1, WP_077243922.1, WP_077243519.1, WP_077243571.1, WP_018946210.1, WP_018947186.1, WP_018946339.1, WP_018946343.1, WP_018947369.1, WP_018947788.1, WP_024329249.1, WP_077243462.1, WP_077243976.1, WP_077244025.1, WP_077244170.1, WP_077244179.1, WP_077244222.1, WP_077244347.1, WP_077244368.1, WP_077244478.1, WP_077244634.1, WP_077244791.1, WP_077244905.1, WP_077243794.1, WP_018946659.1, WP_018946312.1, WP_077243798.1, WP_018946609.1, WP_077243996.1, WP_077244232.1, WP_018945948.1, WP_077243851.1, WP_077243844.1, WP_077244804.1, WP_018947149.1, WP_077244482.1, WP_077244669.1, WP_077243665.1, WP_077243934.1, WP_077243946.1, WP_077244836.1, WP_018947144.1, WP_077244924.1, WP_077243861.1, WP_077243862.1, WP_077243721.1, WP_018947797.1, WP_077244311.1